1-deoxy-D-xylulose 5-phosphate biosynthesis in Bartonella bovis 91-4

Class: Metabolic intermediate biosynthesis. Proteins placed by automatic annotation (unreviewed entries).

Sub-pathway: 1-deoxy-D-xylulose 5-phosphate from D-glyceraldehyde 3-phosphate and pyruvate
Step 1 of 1: 1-deoxy-D-xylulose-5-phosphate synthase (EC 2.2.1.7). Genes: dxs (BBbe_03740, N6UI17)
  D-glyceraldehyde 3-phosphate + pyruvate + H(+) = 1-deoxy-D-xylulose 5-phosphate + CO2 [RHEA:12605]
